L-methionine biosynthesis via salvage pathway in Moorena producens 3L

Class: Amino-acid biosynthesis. Proteins placed by automatic annotation (unreviewed entries).

Sub-pathway: S-methyl-5-thio-alpha-D-ribose 1-phosphate from S-methyl-5'-thioadenosine (phosphorylase route)
Step 1 of 1: S-methyl-5'-thioadenosine phosphorylase (EC 2.4.2.28). Genes: mtnP (LYNGBM3L_46790, F4XXB4)
  S-methyl-5'-thioadenosine + phosphate = 5-(methylsulfanyl)-alpha-D-ribose 1-phosphate + adenine [RHEA:11852]

Sub-pathway: L-methionine from S-methyl-5-thio-alpha-D-ribose 1-phosphate
Step 1 of 6: S-methyl-5-thioribose-1-phosphate isomerase (EC 5.3.1.23). Genes: mtnA (LYNGBM3L_72320, F4Y3F2)
  5-(methylsulfanyl)-alpha-D-ribose 1-phosphate = 5-(methylsulfanyl)-D-ribulose 1-phosphate [RHEA:19989]
Step 2 of 6: methylthioribulose 1-phosphate dehydratase (EC 4.2.1.109). Genes: mtnB (LYNGBM3L_36610, F4XPV1)
  5-(methylsulfanyl)-D-ribulose 1-phosphate = 5-methylsulfanyl-2,3-dioxopentyl phosphate + H2O [RHEA:15549]
Step 5 of 6: acireductone dioxygenase (Ni(2+)-requiring) (EC 1.13.11.53); acireductone dioxygenase (Fe(2+)-requiring) (EC 1.13.11.54). Genes: mtnD (LYNGBM3L_36640, F4XPV3)
  1,2-dihydroxy-5-(methylsulfanyl)pent-1-en-3-one + O2 = 3-(methylsulfanyl)propanoate + CO + formate + 2 H(+) [RHEA:14161]
  1,2-dihydroxy-5-(methylsulfanyl)pent-1-en-3-one + O2 = 4-methylsulfanyl-2-oxobutanoate + formate + 2 H(+) [RHEA:24504]
